Peroxisome - Plasmodium cynomolgi
KEGG pathway pcy04146
Organism: Plasmodium cynomolgi (Eukaryotes > Protists > Alveolates > Apicomplexans)
Derived from the reference map by orthology, which does not show that the pathway is active here.
Class: Cellular Processes > Transport and catabolism

## Genes
  PCYB_104070: hypothetical protein [K13348]
  PCYB_041520: ATP-dependent acyl-CoA synthetase [K01897; EC 6.2.1.3]
  PCYB_101650: long-chain fatty acid CoA ligase [K01897; EC 6.2.1.3]
  PCYB_146450: long-chain-fatty-acid--CoA ligase [K01897; EC 6.2.1.3]
  PCYB_121800: isocitrate dehydrogenase [NADP] mitochondrial precursor [K00031; EC 1.1.1.42]
  PCYB_113430: superoxide dismutase [K04564; EC 1.15.1.1]
  PCYB_143340: superoxide dismutase [K04564; EC 1.15.1.1]
